lipid IVA biosynthesis

Organism: Quercus lobata
Source: ValleyoakCyc enzyme list, placed on PMN pathways by enzyme name (computationally predicted pathway/genome database)

Reactions in order:
1. UDP-N-acetyl-α-D-glucosamine + a (3R)-3-hydroxytetradecanoyl-[acp] => UDP-3-O-[(3R)-3-hydroxymyristoyl]-N-acetyl-α-D-glucosamine + a soluble [acyl-carrier protein] (EC 2.3.1.129; UDPNACETYLGLUCOSAMACYLTRANS-RXN)
   enzyme: UDP-N-acetylglucosamine acyltransferase, encoded by QL02P062983
2. UDP-3-O-[(3R)-3-hydroxymyristoyl]-N-acetyl-α-D-glucosamine + H2O => UDP-3-O-[(3R)-3-hydroxymyristoyl]-α-D-glucosamine + acetate (EC 3.5.1.108; UDPACYLGLCNACDEACETYL-RXN)
   enzyme: UDP-3-O-acyl-N-acetylglucosamine deacetylase, encoded by QL03P035827, QL03P035908
3. a (3R)-3-hydroxytetradecanoyl-[acp] + UDP-3-O-[(3R)-3-hydroxymyristoyl]-α-D-glucosamine => UDP-2-N,3-O-bis[(3R)-3-hydroxytetradecanoyl]-α-D-glucosamine + a soluble [acyl-carrier protein] + H+ (EC 2.3.1.191; UDPHYDROXYMYRGLUCOSAMNACETYLTRANS-RXN)
   enzyme: UDP-3-O-(3-hydroxymyristoyl)glucosamine N-acyltransferase, encoded by QL05P075316, QL05P075461, QL08P032503
4. H2O + UDP-2-N,3-O-bis[(3R)-3-hydroxytetradecanoyl]-α-D-glucosamine => 2 H+ + lipid X (E. coli) + UMP (EC 3.6.1.54; LIPIDXSYNTHESIS-RXN)
   no enzyme is linked to this step in the database
5. lipid X (E. coli) + UDP-2-N,3-O-bis[(3R)-3-hydroxytetradecanoyl]-α-D-glucosamine => lipid A disaccharide (E. coli) + UDP + H+ (EC 2.4.1.182; LIPIDADISACCHARIDESYNTH-RXN)
   enzyme: lipid A disaccharide synthase, encoded by QL08P029973
6. lipid A disaccharide (E. coli) + ATP => lipid IVA (E. coli) + ADP + H+ (EC 2.7.1.130; TETRAACYLDISACC4KIN-RXN)
   enzyme: tetraacyldisaccharide 4'-kinase, encoded by QL08P009594

Genes (8): QL02P062983, QL03P035827, QL03P035908, QL05P075316, QL05P075461, QL08P032503, QL08P029973, LPXK

Identifier: NAGLIPASYN-PWY
Synonyms: lipid-A-precursor biosynthesis (E. coli)
Pathway class: Lipid IVA Biosynthesis
Linked pathways: UDP-N-acetyl-α-D-glucosamine -> UDP-N-acetyl-D-glucosamine biosynthesis I; lipid IVA (E. coli) -> Kdo transfer to lipid IVA I; a (3R)-3-hydroxytetradecanoyl-[acp] -> palmitate biosynthesis II (bacteria and plants)
Evidence in the reference record: experimental

Summary (from the reference record of this pathway):
Lipid A is a major cell envelop component of Gram-negative bacteria. There is no evidence of existence of lipid A in plants. However many gene homologous of the pathway have been identified from the Arabidopsis genome. It suggests that plants may use a similar pathway in synthesizing structural-similar compounds.
